Lactobacillus johnsonii XZ17

Carbohydrate-active enzymes of this genome, by CAZy family (locus or protein name [GenBank protein]).
Taxonomy ID: 33959
Lineage: cellular organisms; Bacteria; Bacillati; Bacillota; Bacilli; Lactobacillales; Lactobacillaceae; Lactobacillus
Glycoside Hydrolases (GH) in 25 proteins; GlycosylTransferases (GT) in 36 proteins; Carbohydrate Esterases (CE) in 1 proteins; Carbohydrate-Binding Modules (CBM) in 2 proteins

GH1
  AAAC46_02530 [WZF97192.1]
  AAAC46_02505 [WZF97187.1]
  AAAC46_04240 (LacG) [WZF97510.1]
  AAAC46_00755 [WZF96876.1]
  AAAC46_06930 [WZF96332.1]
  AAAC46_02560 [WZF97195.1]
GH2
  AAAC46_08135 [WZF96556.1]
GH8
  AAAC46_01960 [WZF97083.1]
GH13
  AAAC46_04415 (TreC) [WZF97542.1]
  AAAC46_02650 [WZF97212.1]
  AAAC46_02690 [WZF97220.1]
GH25
  AAAC46_04670 [WZF95919.1]
  AAAC46_02345 [WZF97159.1]
GH31
  AAAC46_02125 [WZF97116.1]
  AAAC46_00630 [WZF96851.1]
GH32
  AAAC46_00885 [WZF96900.1]
GH42
  AAAC46_08120 [WZF96553.1]
  AAAC46_04345 (fragment) [WZF97528.1]
GH65
  AAAC46_02660 [WZF97214.1]
GH73
  AAAC46_02340 [WZF97158.1]
  AAAC46_08980 [WZF96708.1]
GH140
  AAAC46_05880 (fragment) [WZF96139.1]
GH170
  AAAC46_01240 [WZF96954.1]
  AAAC46_00725 [WZF96870.1]
GT2
  AAAC46_09045 [WZF97601.1]
  AAAC46_07055 [WZF96356.1]
  AAAC46_07045 [WZF96354.1]
  AAAC46_02055 [WZF97102.1]
  AAAC46_01955 [WZF97082.1]
  AAAC46_03365 [WZF97349.1]
  AAAC46_02405 [WZF97170.1]
GT4
  AAAC46_07065 (fragment) [WZF96358.1]
  AAAC46_09330 [WZF96744.1]
  AAAC46_09335 [WZF96745.1]
  AAAC46_03345 (GtfA) [WZF97345.1]
  AAAC46_05830 [WZF96132.1]
GT8
  AAAC46_01830 [WZF97059.1]
  AAAC46_03350 (GtfB) [WZF97346.1]
  AAAC46_08920 (fragment) [WZF96697.1]
  AAAC46_01835 [WZF97060.1]
  AAAC46_01840 [WZF97061.1]
GT8+GT101
  AAAC46_08905 [WZF96694.1]
  AAAC46_08915 [WZF96696.1]
  AAAC46_08910 [WZF96695.1]
GT14
  AAAC46_07030 (fragment) [WZF96351.1]
  AAAC46_07035 (fragment) [WZF96352.1]
GT26
  AAAC46_09055 [WZF96720.1]
GT28
  AAAC46_07340 (MurG) [WZF96412.1]
GT32
  AAAC46_09000 [WZF96711.1]
GT51
  AAAC46_03910 [WZF97454.1]
  AAAC46_08740 [WZF96665.1]
  AAAC46_06190 [WZF96196.1]
GT111
  AAAC46_07075 [WZF96360.1]
GT113
  AAAC46_03370 [WZF97350.1]
GT119
  AAAC46_07225 [WZF96389.1]
  AAAC46_07480 [WZF96439.1]
GTnc
  AAAC46_04800 [WZF95943.1]
CE9
  AAAC46_02140 (NagA) [WZF97119.1]
CBM34+GH13
  AAAC46_02655 [WZF97213.1]
CBM50
  AAAC46_06735 [WZF96295.1]